Histidine metabolism - Alistipes finegoldii
KEGG pathway afd00340
Organism: Alistipes finegoldii (Prokaryotes > Bacteria > Bacteroidota > Alistipes)
Genes are placed on KEGG's reference pathway by orthology. The organism may not use every step.
Class: Metabolism > Amino acid metabolism

## Histidine biosynthesis, PRPP => histidine (module M00026, complete in this genome)
(1) 5-Phospho-alpha-D-ribose 1-diphosphate <=> 1-(5-Phospho-D-ribosyl)-ATP. 1-(5-Phospho-D-ribosyl)-ATP + Diphosphate <=> ATP + 5-Phospho-alpha-D-ribose 1-diphosphate (R01071, EC 2.4.2.17). Catalysed by ATP phosphoribosyltransferase: Alfi_2982.
(2) 1-(5-Phospho-D-ribosyl)-ATP => Phosphoribosyl-AMP. 1-(5-Phospho-D-ribosyl)-ATP + H2O <=> Phosphoribosyl-AMP + Diphosphate (R04035, EC 3.6.1.31). Catalysed by phosphoribosyl-AMP cyclohydrolase / phosphoribosyl-ATP pyrophosphohydrolase: Alfi_2975.
(3) Phosphoribosyl-AMP => 5-(5-Phospho-D-ribosylaminoformimino)-1-(5-phosphoribosyl)-imidazole-4-carboxamide. Phosphoribosyl-AMP + H2O <=> 5-(5-Phospho-D-ribosylaminoformimino)-1-(5-phosphoribosyl)-imidazole-4-carboxamide (R04037, EC 3.5.4.19). Catalysed by phosphoribosyl-AMP cyclohydrolase / phosphoribosyl-ATP pyrophosphohydrolase: Alfi_2975.
(4) 5-(5-Phospho-D-ribosylaminoformimino)-1-(5-phosphoribosyl)-imidazole-4-carboxamide <=> N-(5'-Phospho-D-1'-ribulosylformimino)-5-amino-1-(5''-phospho-D-ribosyl)-4-imidazolecarboxamide (R04640, EC 5.3.1.16). Catalysed by phosphoribosylformimino-5-aminoimidazole carboxamide ribotide isomerase: Alfi_2977.
(5) N-(5'-Phospho-D-1'-ribulosylformimino)-5-amino-1-(5''-phospho-D-ribosyl)-4-imidazolecarboxamide => D-erythro-1-(Imidazol-4-yl)glycerol 3-phosphate. N-(5'-Phospho-D-1'-ribulosylformimino)-5-amino-1-(5''-phospho-D-ribosyl)-4-imidazolecarboxamide + L-Glutamine <=> D-erythro-1-(Imidazol-4-yl)glycerol 3-phosphate + 1-(5'-Phosphoribosyl)-5-amino-4-imidazolecarboxamide + L-Glutamate (R04558, EC 4.3.2.10). Catalysed by imidazole glycerol-phosphate synthase subunit HisF: Alfi_2976; imidazole glycerol-phosphate synthase subunit HisH: Alfi_2978.
(6) D-erythro-1-(Imidazol-4-yl)glycerol 3-phosphate => 3-(Imidazol-4-yl)-2-oxopropyl phosphate. D-erythro-1-(Imidazol-4-yl)glycerol 3-phosphate <=> 3-(Imidazol-4-yl)-2-oxopropyl phosphate + H2O (R03457, EC 4.2.1.19). Catalysed by imidazoleglycerol-phosphate dehydratase / histidinol-phosphatase: Alfi_2979.
(7) 3-(Imidazol-4-yl)-2-oxopropyl phosphate <=> L-Histidinol phosphate. L-Histidinol phosphate + 2-Oxoglutarate <=> 3-(Imidazol-4-yl)-2-oxopropyl phosphate + L-Glutamate (R03243, EC 2.6.1.9). Catalysed by histidinol-phosphate aminotransferase: Alfi_2980.
(8) L-Histidinol phosphate => L-Histidinol. L-Histidinol phosphate + H2O <=> L-Histidinol + Orthophosphate (R03013, EC 3.1.3.15). Catalysed by imidazoleglycerol-phosphate dehydratase / histidinol-phosphatase: Alfi_2979.
(9) L-Histidinol => L-Histidinal. L-Histidinol + NAD+ <=> L-Histidinal + NADH + H+ (R03012, EC 1.1.1.23). Catalysed by histidinol dehydrogenase: Alfi_2981.
(10) L-Histidinal => L-Histidine. L-Histidinal + H2O + NAD+ <=> L-Histidine + NADH + H+ (R01163, EC 1.1.1.23). Catalysed by histidinol dehydrogenase: Alfi_2981.

## Histidine degradation, histidine => N-formiminoglutamate => glutamate (module M00045, complete in this genome)
(1) L-Histidine => Urocanate. L-Histidine <=> Urocanate + Ammonia (R01168, EC 4.3.1.3). Catalysed by histidine ammonia-lyase: Alfi_1550, Alfi_3021.
(2) Urocanate => 4-Imidazolone-5-propanoate. 4-Imidazolone-5-propanoate <=> Urocanate + H2O (R02914, EC 4.2.1.49). Catalysed by urocanate hydratase: Alfi_3020.
(3) 4-Imidazolone-5-propanoate => N-Formimino-L-glutamate. 4-Imidazolone-5-propanoate + H2O <=> N-Formimino-L-glutamate (R02288, EC 3.5.2.7). Catalysed by imidazolonepropionase: Alfi_3022.
(4) N-Formimino-L-glutamate => N-Formyl-L-glutamate. Reaction R02286. No gene is listed for this step.
(5) N-Formyl-L-glutamate => L-Glutamate. Reaction R00525. No gene is listed for this step.
- Alternative to steps 4-5: N-Formimino-L-glutamate <=> L-Glutamate. 5-Formiminotetrahydrofolate + L-Glutamate <=> Tetrahydrofolate + N-Formimino-L-glutamate (R02287, EC 2.1.2.5). Catalysed by glutamate formiminotransferase / formiminotetrahydrofolate cyclodeaminase: Alfi_3019.

## Modules complete in this genome
- Histidine biosynthesis, PRPP => histidine (M00026)
- Histidine degradation, histidine => N-formiminoglutamate => glutamate (M00045)
